One subsystem of Bipolaris_sorokiniana_carvefungi (JorgeAEP/JorgeEspejel_MasterThesis), a genome-scale metabolic model of Bipolaris sorokiniana: 10 reactions and 11 genes.
The model file names no subsystems; reactions are grouped by the subsystem or pathway that their identifiers have in BiGG, VMH, KEGG or MetaCyc, so a group may be only a fragment of its pathway.

1. UTP:D-glucose-1-phosphate uridylyltransferase (2.7.7.9|2.7.7.64)
   alpha-D-glucose 1-phosphate(2-) + H+ + UTP(4-) -> diphosphate(3-) + UDP-D-glucose(2-)  (cytosol)
   Genes: XP_007699754.1

2. D-arabinitol:NADP+ oxidoreductase (1.1.1.287)
   D-ribulose + H+ + NADPH(4-) -> D-arabinitol + NADP(3-)  (cytosol)
   Genes: XP_007697076.1

3. xylitol:NADP+ oxidoreductase (1.1.1.307), EC 1.1.1.21
   H+ + NADPH(4-) + D-xylose -> NADP(3-) + xylitol  (cytosol)
   Genes: XP_007700856.1

4. xylitol:NAD+ 2-oxidoreductase (D-xylulose-forming) (1.1.1.9|1.1.1.14)
   NAD(1-) + xylitol <-> H+ + NADH(2-) + D-xylulose  (cytosol)
   Genes: XP_007694185.1 or XP_007700546.1

5. L-arabinitol:NAD+ 4-oxidoreductase (L-xylulose-forming) (1.1.1.12)
   L-arabinitol + NAD(1-) <-> H+ + NADH(2-) + L-xylulose  (cytosol)
   Genes: XP_007704553.1 or XP_007694780.1

6. xylitol:NAD+ oxidoreductase (1.1.1.307)
   D-xylose + H+ + NADH(2-) -> NAD(1-) + xylitol  (cytosol)
   Genes: XP_007700856.1

7. Xylitol:NADP+ 4-oxidoreductase (L-xylulose-forming) (1.1.1.10)
   L-xylulose + H+ + NADPH(4-) -> xylitol + NADP(3-)  (cytosol)
   Genes: XP_007696951.1 or XP_007701989.1

8. D-arabinitol:NADP+ oxidoreductase (1.1.1.287)
   D-xylulose + H+ + NADPH(4-) -> D-arabinitol + NADP(3-)  (cytosol)
   Genes: XP_007697076.1

9. ATP:D-xylulose 5-phosphotransferase (2.7.1.17)
   ATP(4-) + D-xylulose -> ADP(3-) + H+ + D-xylulose 5-phosphate  (cytosol)
   Genes: XP_007698309.1

10. ATP:D-ribulose 5-phosphotransferase (2.7.1.16|2.7.1.47)
   ATP(4-) + D-ribulose -> ADP(3-) + H+ + D-ribulose 5-phosphate  (cytosol)
   Genes: XP_007703223.1

Genes: XP_007699754.1, XP_007696951.1, XP_007701989.1, XP_007704553.1, XP_007694780.1, XP_007697076.1, XP_007700856.1, XP_007694185.1, XP_007700546.1, XP_007703223.1, XP_007698309.1

Subsystem: Pentose and glucuronate interconversions